Terpenoid backbone biosynthesis - Methylocystis hydrogenophila
KEGG pathway msc00900
Organism: Methylocystis hydrogenophila (Prokaryotes > Bacteria > Alphaproteobacteria > Methylocystis)
Genes are placed on KEGG's reference pathway by orthology. The organism may not use every step.
Class: Metabolism > Metabolism of terpenoids and polyketides

Terpenoids, also known as isoprenoids, are a large class of natural products consisting of isoprene (C5) units. There are two biosynthetic pathways, the mevalonate pathway and the non-mevalonate pathway or the MEP/DOXP pathway, for the terpenoid building blocks: isopentenyl diphosphate (IPP) and dimethylallyl diphosphate (DMAPP). The action of prenyltransferases then generates higher-order building blocks: geranyl diphosphate (GPP), farsenyl diphosphate (FPP), and geranylgeranyl diphosphate (GGPP), which are the precursors of monoterpenoids (C10), sesquiterpenoids (C15), and diterpenoids (C20), respectively. Condensation of these building blocks gives rise to the precursors of sterols (C30) and carotenoids (C40). The MEP/DOXP pathway is absent in higher animals and fungi, but in green plants the MEP/DOXP and mevalonate pathways co-exist in separate cellular compartments. The MEP/DOXP pathway, operating in the plastids, is responsible for the formation of essential oil monoterpenes and linalyl acetate, some sesquiterpenes, diterpenes, and carotenoids and phytol. The mevalonate pathway, operating in the cytosol, gives rise to triterpenes, sterols, and most sesquiterpenes.

## C5 isoprenoid biosynthesis, non-mevalonate pathway (module M00096, partly present)
1) D-Glyceraldehyde 3-phosphate + Pyruvate <=> 1-Deoxy-D-xylulose 5-phosphate. Pyruvate + D-Glyceraldehyde 3-phosphate <=> 1-Deoxy-D-xylulose 5-phosphate + CO2 (R05636, EC 2.2.1.7). Catalysed by 1-deoxy-D-xylulose-5-phosphate synthase: dxs (BN69_2310).
2) 1-Deoxy-D-xylulose 5-phosphate => 2-C-Methyl-D-erythritol 4-phosphate. 2-C-Methyl-D-erythritol 4-phosphate + NADP+ <=> 1-Deoxy-D-xylulose 5-phosphate + NADPH + H+ (R05688, EC 1.1.1.267). Catalysed by 1-deoxy-D-xylulose-5-phosphate reductoisomerase: dxr (BN69_3140).
3) 2-C-Methyl-D-erythritol 4-phosphate => 4-(Cytidine 5'-diphospho)-2-C-methyl-D-erythritol. 2-C-Methyl-D-erythritol 4-phosphate + CTP <=> 4-(Cytidine 5'-diphospho)-2-C-methyl-D-erythritol + Diphosphate (R05633, EC 2.7.7.60). Catalysed by 2-C-methyl-D-erythritol 4-phosphate cytidylyltransferase / 2-C-methyl-D-erythritol 2,4-cyclodiphosphate synthase: BN69_0220.
4) 4-(Cytidine 5'-diphospho)-2-C-methyl-D-erythritol => 2-Phospho-4-(cytidine 5'-diphospho)-2-C-methyl-D-erythritol. 4-(Cytidine 5'-diphospho)-2-C-methyl-D-erythritol + ATP <=> 2-Phospho-4-(cytidine 5'-diphospho)-2-C-methyl-D-erythritol + ADP (R05634, EC 2.7.1.148). Catalysed by 4-diphosphocytidyl-2-C-methyl-D-erythritol kinase: ispE (BN69_0385).
5) 2-Phospho-4-(cytidine 5'-diphospho)-2-C-methyl-D-erythritol => 2-C-Methyl-D-erythritol 2,4-cyclodiphosphate. 2-Phospho-4-(cytidine 5'-diphospho)-2-C-methyl-D-erythritol <=> 2-C-Methyl-D-erythritol 2,4-cyclodiphosphate + CMP (R05637, EC 4.6.1.12). Catalysed by 2-C-methyl-D-erythritol 4-phosphate cytidylyltransferase / 2-C-methyl-D-erythritol 2,4-cyclodiphosphate synthase: BN69_0220.
6) 2-C-Methyl-D-erythritol 2,4-cyclodiphosphate => 1-Hydroxy-2-methyl-2-butenyl 4-diphosphate. 2-C-Methyl-D-erythritol 2,4-cyclodiphosphate + 2 Reduced ferredoxin <=> 1-Hydroxy-2-methyl-2-butenyl 4-diphosphate + H2O + 2 Oxidized ferredoxin (R08689, EC 1.17.7.1). Catalysed by (E)-4-hydroxy-3-methylbut-2-enyl-diphosphate synthase: ispG (BN69_2272). Alternatively: 1-Hydroxy-2-methyl-2-butenyl 4-diphosphate + H2O + Oxidized flavodoxin <=> 2-C-Methyl-D-erythritol 2,4-cyclodiphosphate + Reduced flavodoxin (R10859, EC 1.17.7.3). Catalysed by (E)-4-hydroxy-3-methylbut-2-enyl-diphosphate synthase: ispG.
7) 1-Hydroxy-2-methyl-2-butenyl 4-diphosphate => Isopentenyl diphosphate. 1-Hydroxy-2-methyl-2-butenyl 4-diphosphate + 2 Reduced ferredoxin + 2 H+ <=> Isopentenyl diphosphate + 2 Oxidized ferredoxin + H2O (R05884, EC 1.17.7.4). Catalysed by 4-hydroxy-3-methylbut-2-en-1-yl diphosphate reductase: ispH (BN69_0632).
8) Isopentenyl diphosphate <=> Dimethylallyl diphosphate. Reaction R01123. No gene is listed for this step.

## C10-C20 isoprenoid biosynthesis, bacteria (module M00364, partly present)
1) Dimethylallyl diphosphate + Isopentenyl diphosphate => Geranyl diphosphate. Dimethylallyl diphosphate + Isopentenyl diphosphate <=> Diphosphate + Geranyl diphosphate (R01658, EC 2.5.1.1). Catalysed by farnesyl diphosphate synthase: BN69_1563.
2) Geranyl diphosphate + Isopentenyl diphosphate => trans,trans-Farnesyl diphosphate. Geranyl diphosphate + Isopentenyl diphosphate <=> Diphosphate + trans,trans-Farnesyl diphosphate (R02003, EC 2.5.1.10). Catalysed by farnesyl diphosphate synthase: BN69_1563.
3) trans,trans-Farnesyl diphosphate + Isopentenyl diphosphate => Geranylgeranyl diphosphate. Reaction R02061. No gene is listed for this step.

## Further reactions
Acetyl-CoA <=> Acetoacetyl-CoA. 2 Acetyl-CoA <=> CoA + Acetoacetyl-CoA (R00238, EC 2.3.1.9). Catalysed by acetyl-CoA C-acetyltransferase: BN69_1000, BN69_3068, BN69_3358.
1-Hydroxy-2-methyl-2-butenyl 4-diphosphate => Dimethylallyl diphosphate. Dimethylallyl diphosphate + 2 Oxidized ferredoxin + H2O <=> 1-Hydroxy-2-methyl-2-butenyl 4-diphosphate + 2 Reduced ferredoxin + 2 H+ (R08210, EC 1.17.7.4). Catalysed by 4-hydroxy-3-methylbut-2-en-1-yl diphosphate reductase: ispH.
trans,trans-Farnesyl diphosphate => di-trans,poly-cis-Undecaprenyl diphosphate. trans,trans-Farnesyl diphosphate + 8 Isopentenyl diphosphate <=> di-trans,poly-cis-Undecaprenyl diphosphate + 8 Diphosphate (R06447, EC 2.5.1.31). Catalysed by undecaprenyl diphosphate synthase: BN69_3138.
trans,trans-Farnesyl diphosphate => all-trans-Octaprenyl diphosphate. trans,trans-Farnesyl diphosphate + 5 Isopentenyl diphosphate <=> all-trans-Octaprenyl diphosphate + 5 Diphosphate (R09248, EC 2.5.1.90). Catalysed by octaprenyl-diphosphate synthase: BN69_2997.
S-Farnesyl protein => Protein C-terminal S-farnesyl-L-cysteine. S-Farnesyl protein + H2O <=> Protein C-terminal S-farnesyl-L-cysteine + Peptide (R09845, EC 3.4.24.84). Catalysed by STE24 endopeptidase: BN69_3169.

## Compounds on the reference map, across all species
Pyruvate; Acetyl-CoA; D-Glyceraldehyde 3-phosphate; Isopentenyl diphosphate; Dimethylallyl diphosphate; Acetoacetyl-CoA; Geranyl diphosphate; Geranylgeranyl diphosphate; (S)-3-Hydroxy-3-methylglutaryl-CoA; (R)-Mevalonate; trans,trans-Farnesyl diphosphate; (R)-5-Phosphomevalonate; (2E,6E)-Farnesol; (R)-5-Diphosphomevalonate; all-trans-Hexaprenyl diphosphate; cis-1,4-Polyisoprene; 2-trans,6-trans-Farnesal; all-trans-Nonaprenyl diphosphate; all-trans-Octaprenyl diphosphate; all-trans-Heptaprenyl diphosphate; Protein C-terminal S-farnesyl-L-cysteine; di-trans,poly-cis-Undecaprenyl diphosphate; Protein C-terminal S-farnesyl-L-cysteine methyl ester; Phytyl diphosphate; ditrans,polycis-Polyprenyl diphosphate; Polyprenol; 2-C-Methyl-D-erythritol 4-phosphate; 4-(Cytidine 5'-diphospho)-2-C-methyl-D-erythritol; 2-Phospho-4-(cytidine 5'-diphospho)-2-C-methyl-D-erythritol; 1-Deoxy-D-xylulose 5-phosphate; 2-C-Methyl-D-erythritol 2,4-cyclodiphosphate; 1-Hydroxy-2-methyl-2-butenyl 4-diphosphate; Isoprene; 2-cis,6-trans-Farnesyl diphosphate; all-trans-Decaprenyl diphosphate; trans,octacis-Decaprenyl diphosphate; Farnesylcysteine; 2-cis,6-cis-Farnesyl diphosphate; tritrans,heptacis-Undecaprenyl diphosphate; trans,polycis-Polyprenyl diphosphate; S-Farnesyl protein; trans,trans-Farnesyl phosphate; Isopentenyl phosphate; (R)-Mevalonate 3-phosphate; (R)-Mevalonate 3,5-bisphosphate; trans-Anhydromevalonate 5-phosphate

## Related pathways
Glycolysis / Gluconeogenesis; Ubiquinone and other terpenoid-quinone biosynthesis; Cysteine and methionine metabolism; Carotenoid biosynthesis; Sesquiterpenoid and triterpenoid biosynthesis
